Pathway: DNA replication - Gordonia amarae
KEGG pathway gam03030
Organism: Gordonia amarae (Prokaryotes > Bacteria > Actinomycetota > Gordonia)
Projected from a reference pathway through KEGG orthologs, so not all of it need apply to this organism.
Only part of this genome's gene assignments is listed here.
Class: Genetic Information Processing > Replication and repair

[Genes]
* ligA (GII34_15700): NAD-dependent DNA ligase LigA [K01972; EC 6.5.1.2]
* GII34_00615: intein-containing replicative DNA helicase [K02314; EC 5.6.2.3]
* GII34_14995: DNA primase [K02316; EC 2.7.7.101]
* polA (GII34_13730): DNA polymerase I [K02335; EC 2.7.7.7]
* dnaE (GII34_14200): DNA polymerase III subunit alpha [K02337; EC 2.7.7.7]
* dnaE (GII34_14760): DNA polymerase III subunit alpha [K02337; EC 2.7.7.7]
* GII34_00010: DNA polymerase III subunit beta [K02338; EC 2.7.7.7]
* GII34_15245: DNA polymerase III subunit delta [K02340; EC 2.7.7.7]
* GII34_02715: DNA polymerase III subunit delta' [K02341; EC 2.7.7.7]
* GII34_14490: DEDD exonuclease domain-containing protein [K02342; EC 2.7.7.7]
* GII34_19540: 3'-5' exonuclease [K02342; EC 2.7.7.7]
* GII34_21365: DNA polymerase III subunit gamma and tau [K02343; EC 2.7.7.7]
* ssb (GII34_00580): single-strand DNA-binding protein [K03111]
* rnhA (GII34_01440): ribonuclease HI [K03469; EC 3.1.26.4]
* GII34_09620: ribonuclease HII [K03470; EC 3.1.26.4]
* GII34_14785: histidine phosphatase family protein [K22316; EC 3.1.26.4, 3.1.3.73]
